A KEGG organism pathway
Organism: Candidatus Nitrospira kreftii (Prokaryotes > Bacteria > Nitrospirota > Nitrospira)
Genes are placed on KEGG's reference pathway by orthology. The organism may not use every step.

## Reaction sequence 1 (genes listed for only part of it)
1. Glycine => L-Serine. 5,10-Methylenetetrahydrofolate + Glycine + H2O <=> Tetrahydrofolate + L-Serine (R00945, EC 2.1.2.1). Catalysed by glycine hydroxymethyltransferase: Nkreftii_000830.
2. L-Serine => Hydroxypyruvate. L-Serine + Glyoxylate <=> Hydroxypyruvate + Glycine (R00588, EC 2.6.1.45). Catalysed by alanine-glyoxylate transaminase / serine-glyoxylate transaminase / serine-pyruvate transaminase: Nkreftii_002017.
3. Hydroxypyruvate => D-Glycerate. Reaction R01388. No gene is listed for this step.
4. D-Glycerate => 2-Phospho-D-glycerate. D-Glycerate + ATP <=> 2-Phospho-D-glycerate + ADP (R08572, EC 2.7.1.165). Catalysed by glycerate 2-kinase: Nkreftii_003729.
5. 2-Phospho-D-glycerate <=> Phosphoenolpyruvate. 2-Phospho-D-glycerate <=> Phosphoenolpyruvate + H2O (R00658, EC 4.2.1.11). Catalysed by enolase 1/2/3: Nkreftii_001356.
6. Phosphoenolpyruvate => Oxaloacetate. Reaction R00345. No gene is listed for this step.
7. Oxaloacetate => (S)-Malate. (S)-Malate + NAD+ <=> Oxaloacetate + NADH + H+ (R00342, EC 1.1.1.37). Catalysed by malate dehydrogenase: Nkreftii_000014.
8. (S)-Malate => L-Malyl-CoA. Reaction R01256. No gene is listed for this step.
9. L-Malyl-CoA => Glyoxylate. Reaction R00473. No gene is listed for this step.
10. Glyoxylate => Glycine. Reaction R00588 (Nkreftii_002017), as in step 2 of reaction sequence 1.

## Reaction sequence 2 (genes listed for only part of it)
1. 3-Phospho-D-glycerate => 3-Phosphonooxypyruvate. 3-Phospho-D-glycerate + NAD+ <=> 3-Phosphonooxypyruvate + NADH + H+ (R01513, EC 1.1.1.95). Catalysed by D-3-phosphoglycerate dehydrogenase / 2-oxoglutarate reductase: Nkreftii_001920.
2. 3-Phosphonooxypyruvate => O-Phospho-L-serine. Reaction R04173. No gene is listed for this step.
3. O-Phospho-L-serine => L-Serine. O-Phospho-L-serine + H2O <=> L-Serine + Orthophosphate (R00582, EC 3.1.3.3). Catalysed by phosphoserine / homoserine phosphotransferase: Nkreftii_004034.

## Further reactions
* Acetate <=> Acetyl phosphate. ATP + Acetate <=> ADP + Acetyl phosphate (R00315, EC 2.7.2.1). Catalysed by acetate kinase: Nkreftii_000113.
* Acetate <=> Acetyl-CoA. ATP + Acetate + CoA <=> AMP + Diphosphate + Acetyl-CoA (R00235, EC 6.2.1.1). Catalysed by acetyl-CoA synthetase: Nkreftii_000203, Nkreftii_001567.
* (2R)-3-Sulfolactate => 3-Sulfopyruvate. (2R)-3-Sulfolactate + NAD+ <=> 3-Sulfopyruvate + NADH + H+ (R07136, EC 1.1.1.37). Catalysed by malate dehydrogenase: Nkreftii_000014.
* 3-Sulfopyruvate => Sulfoacetaldehyde. 3-Sulfopyruvate <=> Sulfoacetaldehyde + CO2 (R05774, EC 4.1.1.79). Catalysed by sulfopyruvate decarboxylase subunit beta: Nkreftii_003417.
* Glycerone phosphate <=> D-Fructose 1,6-bisphosphate. D-Fructose 1,6-bisphosphate <=> Glycerone phosphate + D-Glyceraldehyde 3-phosphate (R01068, EC 4.1.2.13). Catalysed by fructose 1,6-bisphosphate aldolase/phosphatase: Nkreftii_000277; fructose-bisphosphate aldolase, class I: Nkreftii_001256.
* D-Fructose 1,6-bisphosphate => D-Fructose 6-phosphate. D-Fructose 1,6-bisphosphate + H2O <=> D-Fructose 6-phosphate + Orthophosphate (R00762, EC 3.1.3.11). Catalysed by fructose 1,6-bisphosphate aldolase/phosphatase: Nkreftii_000277; fructose-1,6-bisphosphatase I: Nkreftii_001255.
* D-Fructose 6-phosphate => D-Fructose 1,6-bisphosphate. ATP + D-Fructose 6-phosphate <=> ADP + D-Fructose 1,6-bisphosphate (R00756, EC 2.7.1.11). Catalysed by ATP-dependent phosphofructokinase / diphosphate-dependent phosphofructokinase: Nkreftii_000342.
* Methane => Methanol. Methane + Hydroquinone + Oxygen <=> Methanol + Quinone + H2O (R09518, EC 1.14.18.3). Catalysed by methane monooxygenase subunit A: Nkreftii_003170; methane/ammonia monooxygenase subunit B: Nkreftii_003171; methane/ammonia monooxygenase subunit C: Nkreftii_001183, Nkreftii_001311, Nkreftii_003169, Nkreftii_003612, Nkreftii_004054.
* L-Serine => 5,10-Methylenetetrahydromethanopterin. L-Serine + 5,6,7,8-Tetrahydromethanopterin <=> 5,10-Methylenetetrahydromethanopterin + Glycine + H2O (R09099, EC 2.1.2.1). Catalysed by glycine hydroxymethyltransferase: Nkreftii_000830.
* 2-Phospho-D-glycerate <=> 3-Phospho-D-glycerate (R01518, EC 5.4.2.11, 5.4.2.12). Catalysed by 2,3-bisphosphoglycerate-dependent phosphoglycerate mutase: Nkreftii_003712; 2,3-bisphosphoglycerate-independent phosphoglycerate mutase: Nkreftii_003878.
* CO2 => Formate. Formate + NADP+ <=> CO2 + NADPH + H+ (R00134, EC 1.17.1.10). Catalysed by formate dehydrogenase (NADP+) alpha subunit: Nkreftii_003503, Nkreftii_004097.
* Acetyl-CoA => Pyruvate. 2 Reduced ferredoxin + Acetyl-CoA + CO2 + 2 H+ <=> 2 Oxidized ferredoxin + Pyruvate + CoA (R01196, EC 1.2.7.1). Catalysed by pyruvate ferredoxin oxidoreductase alpha subunit: Nkreftii_000163, Nkreftii_000974, Nkreftii_001077, Nkreftii_003687; pyruvate ferredoxin oxidoreductase beta subunit: Nkreftii_000164, Nkreftii_000970, Nkreftii_001076, Nkreftii_003688; pyruvate ferredoxin oxidoreductase delta subunit: Nkreftii_003690; pyruvate ferredoxin oxidoreductase gamma subunit: Nkreftii_000162, Nkreftii_000971, Nkreftii_003689.
* Formaldehyde => Formate. Formaldehyde + NAD+ + H2O <=> Formate + NADH + H+ (R00604, EC 1.2.1.46). Catalysed by glutathione-independent formaldehyde dehydrogenase: Nkreftii_002217.
* S-Formylglutathione => Formate. S-Formylglutathione + H2O <=> Formate + Glutathione (R00527, EC 3.1.2.12). Catalysed by S-formylglutathione hydrolase: Nkreftii_002442.

## Compounds on the reference map, across all species
CO2; Pyruvate; Acetyl-CoA; Acetate; Oxaloacetate; Glycine; Glyoxylate; Formate; L-Serine; Formaldehyde; Phosphoenolpyruvate; L-Tyrosine; D-Fructose 6-phosphate; Tetrahydrofolate; Glycerone phosphate; D-Glyceraldehyde 3-phosphate; Methanol; 5,10-Methylenetetrahydrofolate; (S)-Malate; Hydroxypyruvate; Glycerone; 3-Phospho-D-glycerate; D-Ribulose 5-phosphate; Methylamine; Acetyl phosphate; D-Xylulose 5-phosphate; CO; D-Glycerate; 2-Oxoadipate; D-Fructose 1,6-bisphosphate; Tyramine; Dimethylamine; Trimethylamine; Sulfoacetaldehyde; 2-Phospho-D-glycerate; Methanofuran; Coenzyme F420; Formylmethanofuran; O-Phospho-L-serine; S-Formylglutathione; N-Methyl-L-glutamate; Reduced coenzyme F420; Trimethylamine N-oxide; 5,6,7,8-Tetrahydromethanopterin; 5-Formyl-5,6,7,8-tetrahydromethanopterin; Methane; 3-Phosphonooxypyruvate; Coenzyme M; 2-(Methylthio)ethanesulfonate; 5,10-Methenyltetrahydromethanopterin; L-Malyl-CoA; 5,10-Methylenetetrahydromethanopterin; 5-Methyl-5,6,7,8-tetrahydromethanopterin; Coenzyme B; 5-Amino-6-(1-D-ribitylamino)uracil; Coenzyme M 7-mercaptoheptanoylthreonine-phosphate heterodisulfide; 3-Sulfopyruvate; D-arabino-Hex-3-ulose 6-phosphate; (2R)-O-Phospho-3-sulfolactate; (2R)-3-Sulfolactate; S-(Hydroxymethyl)glutathione; (R)-(Homo)2-citrate; 2-Oxopimelate; 2-Oxosuberate; 7-Oxoheptanoic acid; 7-Mercaptoheptanoic acid; 7-Mercaptoheptanoylthreonine; (-)-threo-Iso(homo)2-citrate; (R)-(Homo)3-citrate; (-)-threo-Iso(homo)3-citrate; 5-Methyl-H4SPT; Tetrahydrosarcinapterin; Coenzyme F420-3; Coenzyme F420-1; Coenzyme F420-0; 7,8-Didemethyl-8-hydroxy-5-deazariboflavin; (2S)-Lactyl-2-diphospho-5'-guanosine; (2S)-2-Phospholactate; cis-(Homo)2-aconitate; cis-(Homo)3-aconitate; gamma-Glutamyltyramine; (5-Formylfuran-3-yl)methyl phosphate; [5-(Aminomethyl)furan-3-yl]methyl phosphate; [5-(Aminomethyl)furan-3-yl]methyl diphosphate; (4-{4-[2-(gamma-L-Glutamylamino)ethyl]phenoxymethyl}furan-2-yl)methanamine; 5-Amino-5-(4-hydroxybenzyl)-6-(D-ribitylimino)-5,6-dihydrouracil; Dehydro coenzyme F420-0; Enolpyruvoyl-2-diphospho-5'-guanosine

Name of this pathway: Methane metabolism - Candidatus Nitrospira kreftii
KEGG pathway nkf00680
Class: Metabolism > Energy metabolism

Methane is metabolized principally by methanotrophs and methanogens in the global carbon cycle. Methanotrophs consume methane as the only source of carbon, while methanogens produce methane as a metabolic byproduct. Methylotrophs, which are microorganisms that can obtain energy for growth by oxidizing one-carbon compounds, such as methanol and methane, are situated between methanotrophs and methanogens. Methanogens can obtain energy for growth by converting a limited number of substrates to methane under anaerobic conditions. Three types of methanogenic pathways are known: CO2 to methane, methanol to methane, and acetate to methane. Methanogens use 2-mercaptoethanesulfonate (CoM; coenzyme M) as the terminal methyl carrier in methanogenesis and have four enzymes for CoM biosynthesis. Coenzyme B-Coenzyme M heterodisulfide reductase (Hdr), requiring for the final reaction steps of methanogenic pathway, is divided into two types: cytoplasmic HdrABC in most methanogens and membrane-bound HdrED in Methanosarcina species. In methanotrophs and methyltrophs methane is oxidized to form formaldehyde, which is at the diverging point for further oxidation to CO2 for energy source and assimilation for biosynthesis. There are three pathways that convert formaldehyde to C2 or C3 compounds: serine pathway, ribulose monophosphate pathway, and xylulose monophosphate pathway. The first two pathways are found in prokaryotes and the third is found in yeast. As a special case of methylotrophs, various amines can be used as carbon sources in trimethylamine metabolism.

## Related pathways
* Glycolysis / Gluconeogenesis; Pentose phosphate pathway; Glycine, serine and threonine metabolism; Lysine biosynthesis; Glyoxylate and dicarboxylate metabolism; Other carbon fixation pathways; Riboflavin metabolism; Folate biosynthesis; Nitrogen metabolism; Sulfur metabolism
